Carbon fixation pathways in prokaryotes - Actinobacillus genomosp. 1
KEGG pathway agp00720
Organism: Actinobacillus genomosp. 1 (Prokaryotes > Bacteria > other Gammaproteobacteria > Actinobacillus)
Derived from the reference map by orthology, which does not show that the pathway is active here.
Class: Metabolism > Energy metabolism

Phosphate acetyltransferase-acetate kinase pathway, acetyl-CoA => acetate (module M00579, complete in this genome):
1) Acetyl-CoA <=> Acetyl phosphate. Acetyl-CoA + Orthophosphate <=> CoA + Acetyl phosphate (R00230, EC 2.3.1.8). Catalysed by phosphate acetyltransferase: pta (NYR63_03315).
2) Acetyl phosphate <=> Acetate. ATP + Acetate <=> ADP + Acetyl phosphate (R00315, EC 2.7.2.1). Catalysed by acetate kinase: NYR63_03320.

Further reactions:
* Acetyl-CoA => Malonyl-CoA. ATP + Acetyl-CoA + HCO3- <=> ADP + Orthophosphate + Malonyl-CoA (R00742, EC 6.4.1.2). Catalysed by acetyl-CoA carboxylase, biotin carboxylase subunit: accC (NYR63_10360); acetyl-CoA carboxylase carboxyl transferase subunit alpha: accA (NYR63_08075); acetyl-CoA carboxylase carboxyl transferase subunit beta: accD (NYR63_03265); acetyl-CoA carboxylase biotin carboxyl carrier protein: accB (NYR63_10355).
* Succinate <=> Fumarate. Quinone + Succinate <=> Hydroquinone + Fumarate (R02164, EC 1.3.5.1). Catalysed by succinate dehydrogenase flavoprotein subunit: frdA (NYR63_08200); succinate dehydrogenase iron-sulfur subunit: NYR63_08195; succinate dehydrogenase subunit C: frdC (NYR63_08190); succinate dehydrogenase subunit D: frdD (NYR63_08185).
* Fumarate <=> (S)-Malate. (S)-Malate <=> Fumarate + H2O (R01082, EC 4.2.1.2). Catalysed by fumarate hydratase, class II: fumC (NYR63_09655).
* Phosphoenolpyruvate => Oxaloacetate. Orthophosphate + Oxaloacetate <=> H2O + Phosphoenolpyruvate + CO2 (R00345, EC 4.1.1.31). Catalysed by phosphoenolpyruvate carboxylase: ppc (NYR63_01870).
* Oxaloacetate => (S)-Malate. (S)-Malate + NAD+ <=> Oxaloacetate + NADH + H+ (R00342, EC 1.1.1.37). Catalysed by malate dehydrogenase: mdh (NYR63_06855).
* Succinate => Succinyl-CoA. ATP + Succinate + CoA <=> ADP + Orthophosphate + Succinyl-CoA (R00405, EC 6.2.1.5). Catalysed by succinyl-CoA synthetase alpha subunit: sucD (NYR63_02505); succinyl-CoA synthetase beta subunit: sucC (NYR63_02510).
* Formate + Tetrahydrofolate => 10-Formyltetrahydrofolate. Tetrahydrofolate + Formate + ATP <=> ADP + Orthophosphate + 10-Formyltetrahydrofolate (R00943, EC 6.3.4.3). Catalysed by formate--tetrahydrofolate ligase: NYR63_02575.
* 10-Formyltetrahydrofolate => 5,10-Methenyltetrahydrofolate. 5,10-Methenyltetrahydrofolate + H2O <=> 10-Formyltetrahydrofolate + H+ (R01655, EC 3.5.4.9). Catalysed by methylenetetrahydrofolate dehydrogenase (NADP+) / methenyltetrahydrofolate cyclohydrolase: folD (NYR63_04865).
* 5,10-Methenyltetrahydrofolate => 5,10-Methylenetetrahydrofolate. 5,10-Methylenetetrahydrofolate + NADP+ <=> 5,10-Methenyltetrahydrofolate + NADPH (R01220, EC 1.5.1.5). Catalysed by methylenetetrahydrofolate dehydrogenase (NADP+) / methenyltetrahydrofolate cyclohydrolase: folD.
* 5,10-Methylenetetrahydrofolate => 5-Methyltetrahydrofolate. 5-Methyltetrahydrofolate + NAD+ <=> 5,10-Methylenetetrahydrofolate + NADH + H+ (R07168, EC 1.5.1.54). Catalysed by methylenetetrahydrofolate reductase (NADH): metF (NYR63_04645).

Modules complete in this genome:
* Phosphate acetyltransferase-acetate kinase pathway, acetyl-CoA => acetate (M00579)
